Organism: Phyllostachys heterocycla
Source: PlantRegMap
Method: promoter motif matches that lie in conserved elements or pass the FunTFBS conservation filter

Targets with a functional binding site (FunTFBS) (16):
PH01000026G1560 PH01000080G0260 PH01000197G0460 PH01000227G0340 PH01000284G1080 PH01000357G0030 PH01000369G0850 PH01000560G0240 PH01000653G0240 PH01000716G0520 PH01000836G0140 PH01001006G0170 PH01001440G0330 PH01001810G0360 PH01001997G0240 PH01002382G0040

Targets with a motif in a conserved element (20):
PH01000021G1020, PH01000063G1880, PH01000069G0820, PH01000097G0640, PH01000127G1020, PH01000174G0140, PH01000281G0740, PH01000600G0330, PH01000690G0430, PH01000706G0050, PH01001227G0440, PH01001392G0100, PH01001442G0110, PH01002185G0090, PH01003147G0090, PH01003243G0180, PH01004724G0090, PH01005090G0060, PH01006518G0020, PH01007587G0040

Regulon: PH01000018G2720 targets
